# Biotin metabolism - Burkholderia humptydooensis FDAARGOS_899
KEGG pathway bhg00780
Organism: Burkholderia humptydooensis FDAARGOS_899 (Prokaryotes > Bacteria > Betaproteobacteria > Burkholderia)
Genes are placed on KEGG's reference pathway by orthology. The organism may not use every step.
Class: Metabolism > Metabolism of cofactors and vitamins

[Biotin biosynthesis, pimeloyl-ACP/CoA => biotin (module M00123, complete in this genome)]
Step 1: Pimeloyl-[acyl-carrier protein] => 8-Amino-7-oxononanoate. Pimeloyl-[acyl-carrier protein] + L-Alanine <=> 8-Amino-7-oxononanoate + Acyl-carrier protein + CO2 (R10124, EC 2.3.1.47). Catalysed by 8-amino-7-oxononanoate synthase: bioF (I6G56_03275).
Step 2: New starting compound: Pimeloyl-CoA => 8-Amino-7-oxononanoate. Pimeloyl-CoA + L-Alanine <=> 8-Amino-7-oxononanoate + CoA + CO2 (R03210, EC 2.3.1.47). Catalysed by 8-amino-7-oxononanoate synthase: bioF.
Step 3: 8-Amino-7-oxononanoate => 7,8-Diaminononanoate. S-Adenosyl-L-methionine + 8-Amino-7-oxononanoate <=> S-Adenosyl-4-methylthio-2-oxobutanoate + 7,8-Diaminononanoate (R03231, EC 2.6.1.62). Catalysed by adenosylmethionine---8-amino-7-oxononanoate aminotransferase: I6G56_03280.
Step 4: 7,8-Diaminononanoate => Dethiobiotin. ATP + 7,8-Diaminononanoate + CO2 <=> ADP + Orthophosphate + Dethiobiotin (R03182, EC 6.3.3.3). Catalysed by dethiobiotin synthetase: bioD (I6G56_03270).
Step 5: Dethiobiotin => Biotin. Dethiobiotin + Sulfur donor + 2 S-Adenosyl-L-methionine + 2 e- + 2 H+ <=> Biotin + 2 L-Methionine + 2 5'-Deoxyadenosine (R01078, EC 2.8.1.6). Catalysed by biotin synthase: bioB (I6G56_03265).

[Pimeloyl-ACP biosynthesis, BioC-BioH pathway, malonyl-ACP => pimeloyl-ACP (module M00572, partly present)]
Step 1: Malonyl-[acyl-carrier protein] => Malonyl-[acp] methyl ester. S-Adenosyl-L-methionine + Malonyl-[acyl-carrier protein] <=> S-Adenosyl-L-homocysteine + Malonyl-[acp] methyl ester (R09543, EC 2.1.1.197). Catalysed by malonyl-CoA O-methyltransferase: I6G56_03700.
Step 2: Malonyl-[acp] methyl ester => 3-Ketoglutaryl-[acp] methyl ester. Malonyl-[acp] methyl ester + Malonyl-[acyl-carrier protein] <=> 3-Ketoglutaryl-[acp] methyl ester + CO2 + Acyl-carrier protein (R10115, EC 2.3.1.179). Catalysed by 3-oxoacyl-[acyl-carrier-protein] synthase II: fabF (I6G56_14420).
Step 3: 3-Ketoglutaryl-[acp] methyl ester => 3-Hydroxyglutaryl-[acp] methyl ester. 3-Ketoglutaryl-[acp] methyl ester + NADPH + H+ <=> 3-Hydroxyglutaryl-[acp] methyl ester + NADP+ (R10116, EC 1.1.1.100). Catalysed by 3-oxoacyl-[acyl-carrier protein] reductase: I6G56_06145, I6G56_06895, fabG (I6G56_14430), I6G56_23650.
Step 4: 3-Hydroxyglutaryl-[acp] methyl ester => Enoylglutaryl-[acp] methyl ester. 3-Hydroxyglutaryl-[acp] methyl ester <=> Enoylglutaryl-[acp] methyl ester + H2O (R10117, EC 4.2.1.59). Catalysed by 3-hydroxyacyl-[acyl-carrier-protein] dehydratase: fabZ (I6G56_12990).
Step 5: Enoylglutaryl-[acp] methyl ester => Glutaryl-[acp] methyl ester. Enoylglutaryl-[acp] methyl ester + NADPH + H+ <=> Glutaryl-[acp] methyl ester + NADP+ (R10118, EC 1.3.1.10). Catalysed by enoyl-[acyl-carrier protein] reductase I: fabI (I6G56_13290), fabI (I6G56_24430).
Step 6: Glutaryl-[acp] methyl ester => 3-Ketopimeloyl-[acp] methyl ester. Glutaryl-[acp] methyl ester + Malonyl-[acyl-carrier protein] <=> 3-Ketopimeloyl-[acp] methyl ester + CO2 + Acyl-carrier protein (R10119, EC 2.3.1.179). Catalysed by 3-oxoacyl-[acyl-carrier-protein] synthase II: fabF.
Step 7: 3-Ketopimeloyl-[acp] methyl ester => 3-Hydroxypimeloyl-[acp] methyl ester. 3-Ketopimeloyl-[acp] methyl ester + NADPH + H+ <=> 3-Hydroxypimeloyl-[acp] methyl ester + NADP+ (R10120, EC 1.1.1.100). Catalysed by 3-oxoacyl-[acyl-carrier protein] reductase: I6G56_06145, I6G56_06895, fabG, I6G56_23650.
Step 8: 3-Hydroxypimeloyl-[acp] methyl ester => Enoylpimeloyl-[acp] methyl ester. 3-Hydroxypimeloyl-[acp] methyl ester <=> Enoylpimeloyl-[acp] methyl ester + H2O (R10121, EC 4.2.1.59). Catalysed by 3-hydroxyacyl-[acyl-carrier-protein] dehydratase: fabZ.
Step 9: Enoylpimeloyl-[acp] methyl ester => Pimeloyl-[acyl-carrier protein] methyl ester. Enoylpimeloyl-[acp] methyl ester + NADPH + H+ <=> Pimeloyl-[acyl-carrier protein] methyl ester + NADP+ (R10122, EC 1.3.1.10). Catalysed by enoyl-[acyl-carrier protein] reductase I: fabI.
Step 10: Pimeloyl-[acyl-carrier protein] methyl ester => Pimeloyl-[acyl-carrier protein]. Reaction R09725. No gene is listed for this step.

[Further reactions]
- 8-Amino-7-(carboxyamino)nonanoate => Dethiobiotin. 8-Amino-7-(carboxyamino)nonanoate + ATP <=> Dethiobiotin + ADP + Orthophosphate (R12934, EC 6.3.3.3). Catalysed by dethiobiotin synthetase: bioD.
- Biotin => Biotinyl-5'-AMP. ATP + Biotin <=> Diphosphate + Biotinyl-5'-AMP (R01074, EC 6.3.4.15). Catalysed by BirA family transcriptional regulator, biotin operon repressor / biotin---[acetyl-CoA-carboxylase] ligase: I6G56_03425.
- Biotinyl-5'-AMP => Holo-[carboxylase]. Biotinyl-5'-AMP + Apo-[carboxylase] <=> AMP + Holo-[carboxylase] (R05145, EC 6.3.4.15). Catalysed by BirA family transcriptional regulator, biotin operon repressor / biotin---[acetyl-CoA-carboxylase] ligase: I6G56_03425.

[Modules complete in this genome]
- Biotin biosynthesis, pimeloyl-ACP/CoA => biotin (M00123)
